# Ubiquinone and other terpenoid-quinone biosynthesis - Novibacillus thermophilus
KEGG pathway ntr00130
Organism: Novibacillus thermophilus (Prokaryotes > Bacteria > Bacilli > Novibacillus)
Genes are placed on KEGG's reference pathway by orthology. The organism may not use every step.
Class: Metabolism > Metabolism of cofactors and vitamins

Menaquinone biosynthesis, chorismate (+ polyprenyl-PP) => menaquinol (module M00116, partly present)
Step 1: Chorismate <=> Isochorismate (R01717, EC 5.4.4.2). Catalysed by menaquinone-specific isochorismate synthase: B0W44_12845.
Step 2: Isochorismate => 2-Succinyl-5-enolpyruvyl-6-hydroxy-3-cyclohexene-1-carboxylate. Isochorismate + 2-Oxoglutarate <=> 2-Succinyl-5-enolpyruvyl-6-hydroxy-3-cyclohexene-1-carboxylate + CO2 (R08165, EC 2.2.1.9). Catalysed by 2-succinyl-5-enolpyruvyl-6-hydroxy-3-cyclohexene-1-carboxylate synthase: B0W44_12850.
Step 3: 2-Succinyl-5-enolpyruvyl-6-hydroxy-3-cyclohexene-1-carboxylate => (1R,6R)-6-Hydroxy-2-succinylcyclohexa-2,4-diene-1-carboxylate. 2-Succinyl-5-enolpyruvyl-6-hydroxy-3-cyclohexene-1-carboxylate <=> (1R,6R)-6-Hydroxy-2-succinylcyclohexa-2,4-diene-1-carboxylate + Pyruvate (R08166, EC 4.2.99.20). Catalysed by 2-succinyl-6-hydroxy-2,4-cyclohexadiene-1-carboxylate synthase: B0W44_12855.
Step 4: (1R,6R)-6-Hydroxy-2-succinylcyclohexa-2,4-diene-1-carboxylate => 2-Succinylbenzoate. 2-Succinylbenzoate + H2O <=> (1R,6R)-6-Hydroxy-2-succinylcyclohexa-2,4-diene-1-carboxylate (R04031, EC 4.2.1.113). Catalysed by o-succinylbenzoate synthase: B0W44_09770.
Step 5: 2-Succinylbenzoate => 2-Succinylbenzoyl-CoA. ATP + 2-Succinylbenzoate + CoA <=> AMP + Diphosphate + 2-Succinylbenzoyl-CoA (R04030, EC 6.2.1.26). Catalysed by o-succinylbenzoate---CoA ligase: B0W44_12865.
Step 6: 2-Succinylbenzoyl-CoA <=> 1,4-Dihydroxy-2-naphthoyl-CoA. 2-Succinylbenzoyl-CoA <=> 1,4-Dihydroxy-2-naphthoyl-CoA + H2O (R07263, EC 4.1.3.36). Catalysed by naphthoate synthase: B0W44_12860.
Step 7: 1,4-Dihydroxy-2-naphthoyl-CoA => 1,4-Dihydroxy-2-naphthoate. Reaction R07262. No gene is listed for this step.
Step 8: 1,4-Dihydroxy-2-naphthoate + all-trans-Polyprenyl diphosphate => Demethylmenaquinol. all-trans-Polyprenyl diphosphate + 1,4-Dihydroxy-2-naphthoate <=> Demethylmenaquinol + Diphosphate + CO2 (R10757, EC 2.5.1.74). Catalysed by 1,4-dihydroxy-2-naphthoate polyprenyltransferase: B0W44_12840.
Step 9: Demethylmenaquinol => Menaquinol. Demethylmenaquinol + S-Adenosyl-L-methionine <=> Menaquinol + S-Adenosyl-L-homocysteine (R09736, EC 2.1.1.163). Catalysed by demethylmenaquinone methyltransferase / 2-methoxy-6-polyprenyl-1,4-benzoquinol methylase: B0W44_13790.

Further reactions
- 2-Methoxy-6-all-trans-polyprenyl-1,4-benzoquinol => 5-Methoxy-2-methyl-3-(all-trans-polyprenyl)benzene-1,4-diol. S-Adenosyl-L-methionine + 2-Methoxy-6-all-trans-polyprenyl-1,4-benzoquinol <=> S-Adenosyl-L-homocysteine + 5-Methoxy-2-methyl-3-(all-trans-polyprenyl)benzene-1,4-diol (R09737, EC 2.1.1.201). Catalysed by demethylmenaquinone methyltransferase / 2-methoxy-6-polyprenyl-1,4-benzoquinol methylase: B0W44_13790.
- 2-Polyprenyl-6-methoxy-1,4-benzoquinone + S-Adenosyl-L-methionine <=> 2-Polyprenyl-3-methyl-6-methoxy-1,4-benzoquinone + S-Adenosyl-L-homocysteine (R08774). Catalysed by demethylmenaquinone methyltransferase / 2-methoxy-6-polyprenyl-1,4-benzoquinol methylase: B0W44_13790.
